Valine, leucine and isoleucine degradation in Algibacter lectus DSM 15365
Subsystem of EMBL GEMs Algibacter lectus DSM 15365, a genome-scale metabolic model of Algibacter lectus DSM 15365. It holds 4 reactions and 2 genes.
The model file names no subsystems; reactions are grouped by the subsystem or pathway that their identifiers have in BiGG, VMH, KEGG or MetaCyc, so a group may be only a fragment of its pathway.

reaction | equation | compartment | EC | gene rule | PMID
3-hydroxyacyl-CoA dehydratase (3-hydroxyisobutyryl-CoA) (mitochondria) | H2O + 2-Methylprop-2-enoyl-CoA -> (S)-3-Hydroxyisobutyryl-CoA | cytosol | 4.2.1.17 | - | -
2 Methylprop 2 enoyl CoA  2 Methylbut 2 enoyl CoA | H2O + Trans-2-Methylbut-2-enoyl-CoA <-> (S)-3-Hydroxy-2-methylbutyryl-CoA | cytosol | 4.2.1.17 | - | -
3 hydroxyacyl CoA dehydrogenase  2 Methylacetoacetyl CoA | Nicotinamide adenine dinucleotide + (S)-3-Hydroxy-2-methylbutyryl-CoA <-> H+ + Nicotinamide adenine dinucleotide - reduced + 2-Methyl-3-acetoacetyl-CoA | cytosol | 1.1.1.35 | WP_074937901.1 | -
2-Methylacetyl-CoA thiolase | Coenzyme A + 2-Methyl-3-acetoacetyl-CoA -> Acetyl-CoA + Propanoyl-CoA | cytosol | 2.3.1.9 | WP_074937904.1 | -